Pectin biosynthesis in Dendrobium catenatum

Class: Glycan metabolism. Proteins placed by automatic annotation (unreviewed entries).

Other members. Genes: GAUT1 (MA16_Dca024707, A0A2I0VBF8), GAUT7 (MA16_Dca014997, A0A2I0VDS2), GAUT7 (MA16_Dca016585, A0A2I0VGT7), GAUT13 (MA16_Dca019312, A0A2I0VJG2), GAUT14 (MA16_Dca008778, A0A2I0VY05), GAUT7 (MA16_Dca011089, A0A2I0W3K8), GAUT13 (MA16_Dca006725, A0A2I0W903), GAUT1 (MA16_Dca006779, A0A2I0W945), GAUT3 (MA16_Dca024540, A0A2I0WE21), GAUT9 (MA16_Dca004925, A0A2I0WGD9), GAUT4 (MA16_Dca005012, A0A2I0WGP7), GAUT8 (MA16_Dca013683, A0A2I0WPH0), GAUT6 (MA16_Dca012315, A0A2I0WRA8), GAUT8 (MA16_Dca024013, A0A2I0WZH0), GAUT11 (MA16_Dca026081, A0A2I0X7Z8), GAUT11 (MA16_Dca003010, A0A2I0X990), GAUT10 (MA16_Dca015463, A0A2I0X9N2), GAUT7 (MA16_Dca008509, A0A2I0XHL9)
